Pathway: Cysteine and methionine metabolism - Borreliella spielmanii
KEGG pathway bspi00270
Organism: Borreliella spielmanii (Prokaryotes > Bacteria > Spirochaetota > Borreliella)
The steps and any description are KEGG's general ones. This genome's genes are matched to them by orthology.
Class: Metabolism > Amino acid metabolism

Cysteine and methionine are sulfur-containing amino acids. Cysteine is synthesized from serine through different pathways in different organism groups. In bacteria and plants, cysteine is converted from serine (via acetylserine) by transfer of hydrogen sulfide. In animals, methionine-derived homocysteine is used as sulfur source and its condensation product with serine (cystathionine) is converted to cysteine. Cysteine is metabolized to pyruvate in multiple routes. Methionine is an essential amino acid, which animals cannot synthesize. In bacteria and plants, methionine is synthesized from aspartate. S-Adenosylmethionine (SAM), synthesized from methionine and ATP, is a methyl group donor in many important transfer reactions including DNA methylation for regulation of gene expression. SAM may also be used to regenerate methionine in the methionine salvage pathway.

Cysteine biosynthesis, methionine => cysteine (module M00609, partly present):
1) L-Methionine => S-Adenosyl-L-methionine. Orthophosphate + Diphosphate + S-Adenosyl-L-methionine <=> ATP + L-Methionine + H2O (R00177, EC 2.5.1.6). Catalysed by S-adenosylmethionine synthetase: metK (QIA25_02440).
2) S-Adenosyl-L-methionine => S-Adenosyl-L-homocysteine. Reaction R10404. No gene is listed for this step.
3) S-Adenosyl-L-homocysteine => S-Ribosyl-L-homocysteine. S-Adenosyl-L-homocysteine + H2O <=> S-Ribosyl-L-homocysteine + Adenine (R00194, EC 3.2.2.9). Catalysed by adenosylhomocysteine nucleosidase: QIA25_02435, QIA25_03535.
4) S-Ribosyl-L-homocysteine => L-Homocysteine. S-Ribosyl-L-homocysteine <=> (S)-4,5-Dihydroxypentane-2,3-dione + L-Homocysteine (R01291, EC 4.4.1.21). Catalysed by S-ribosylhomocysteine lyase: QIA25_02445.
5) L-Homocysteine => L-Cystathionine. Reaction R10305. No gene is listed for this step.
6) L-Cystathionine <=> L-Cysteine. Reaction R01001. No gene is listed for this step.

Further reactions:
5'-Methylthioadenosine => 5-Methylthio-D-ribose. 5'-Methylthioadenosine + H2O <=> Adenine + 5-Methylthio-D-ribose (R01401, EC 3.2.2.9). Catalysed by adenosylhomocysteine nucleosidase: QIA25_02435, QIA25_03535.
5'-Methylthioadenosine => S-Methyl-5-thio-D-ribose 1-phosphate. 5'-Methylthioadenosine + Orthophosphate <=> Adenine + S-Methyl-5-thio-D-ribose 1-phosphate (R01402, EC 2.4.2.28). Catalysed by purine-nucleoside/S-methyl-5'-thioadenosine phosphorylase / adenosine deaminase: pgeF (QIA25_02950).
Mercaptopyruvate => 3-Mercaptolactate. 3-Mercaptolactate + NAD+ <=> Mercaptopyruvate + NADH + H+ (R03104, EC 1.1.1.27). Catalysed by L-lactate dehydrogenase: QIA25_01035.
